A KEGG organism pathway
Organism: Methanobacterium aridiramus (Prokaryotes > Archaea > Methanobacteriota > Methanobacterium)
Genes are placed on KEGG's reference pathway by orthology. The organism may not use every step.
Only part of this genome's gene assignments is listed here.

## Genes
* xth (FGU46_04225): exodeoxyribonuclease III [K01142; EC 3.1.11.2]
* xth (FGU46_07825): exodeoxyribonuclease III [K01142; EC 3.1.11.2]
* FGU46_05205: DNA lyase [K03660; EC 3.2.2.-, 4.2.99.18]
* fen (FGU46_02070): flap endonuclease-1 [K04799; EC 3.1.-.-]
* pcn (FGU46_05555): proliferating cell nuclear antigen (pcna) [K04802]
* FGU46_05100: DHH family phosphoesterase [K07462; EC 3.1.-.-]
* FGU46_04285: DNA ligase 1 [K10747; EC 6.5.1.1, 6.5.1.6, 6.5.1.7]

The pathway described above: Base excision repair - Methanobacterium aridiramus
KEGG pathway mrid03410
Class: Genetic Information Processing > Replication and repair

Base excision repair (BER) is the predominant DNA damage repair pathway for the processing of small base lesions, derived from oxidation and alkylation damages. BER is normally defined as DNA repair initiated by lesion-specific DNA glycosylases and completed by either of the two sub-pathways: short-patch BER where only one nucleotide is replaced and long-patch BER where 2-13 nucleotides are replaced. Each sub-pathway of BER relies on the formation of protein complexes that assemble at the site of the DNA lesion and facilitate repair in a coordinated fashion. This process of complex formation appears to provide an increase in specificity and efficiency to the BER pathway, thereby facilitating the maintenance of genome integrity by preventing the accumulation of highly toxic repair intermediates.
